Dimethylallyl diphosphate biosynthesis in Thermocrinis albus DSM 14484

Class: Isoprenoid biosynthesis. Proteins placed by automatic annotation (unreviewed entries).

Sub-pathway: dimethylallyl diphosphate from (2E)-4-hydroxy-3-methylbutenyl diphosphate
Step 1 of 1: 4-hydroxy-3-methylbut-2-enyl diphosphate reductase (EC 1.17.7.4). Genes: ispH (Thal_0312, D3SP60)
  isopentenyl diphosphate + 2 oxidized [2Fe-2S]-[ferredoxin] + H2O = (2E)-4-hydroxy-3-methylbut-2-enyl diphosphate + 2 reduced [2Fe-2S]-[ferredoxin] + 2 H(+) [RHEA:24488]
  dimethylallyl diphosphate + 2 oxidized [2Fe-2S]-[ferredoxin] + H2O = (2E)-4-hydroxy-3-methylbut-2-enyl diphosphate + 2 reduced [2Fe-2S]-[ferredoxin] + 2 H(+) [RHEA:24825]
